One subsystem of EMBL GEMs Aquabacterium parvum B6, a genome-scale metabolic model of Aquabacterium parvum B6: 4 reactions and 4 genes.
The model file names no subsystems; reactions are grouped by the subsystem or pathway that their identifiers have in BiGG, VMH, KEGG or MetaCyc, so a group may be only a fragment of its pathway.

1. Nicotinate-mononucleotide adenylyltransferase, EC 6.3.5.1
   ATP + Deamino-NAD+ + L-Glutamine + H2O → AMP + L-Glutamate + H+ + NAD+ + Diphosphate  (cytosol)
   Genes: WP_058088654.1 or WP_058088728.1 or WP_083505929.1

2. Nicotinamide ribonucleotide phosphohydrolase, EC 3.1.3.5
   H2O + NMN → Phosphate + N Ribosylnicotinamide C11H15N2O5  (cytosol)
   Genes: WP_058087697.1

3. Nicotinate D-ribonucleotide synthase (ATP), EC 2.7.1.173
   ATP + Nicotinate D-ribonucleoside → ADP + H+ + Nicotinate D-ribonucleotide  (cytosol)
   Genes: WP_058087697.1

4. 5'-nucleotidase, EC 3.1.3.5
   H2O + Nicotinate D-ribonucleotide → Phosphate + Nicotinate D-ribonucleoside  (cytosol)

Genes: WP_058088654.1, WP_058088728.1, WP_083505929.1, WP_058087697.1

Subsystem: NAD Metabolism